Organism: Yoonia litorea. Proteins placed by automatic annotation (unreviewed entries).

Sub-pathway: sulfite from sulfate
Step 1 of 3: sulfate adenylyltransferase (EC 2.7.7.4); adenylyl-sulfate kinase (EC 2.7.1.25). Genes: cysC (SAMN05444714_3007, A0A1I6N1Q7)
  sulfate + ATP + H(+) = adenosine 5'-phosphosulfate + diphosphate [RHEA:18133]
  adenosine 5'-phosphosulfate + ATP = 3'-phosphoadenylyl sulfate + ADP + H(+) [RHEA:24152]

Pathway: hydrogen sulfide biosynthesis (sulfur metabolism) in Yoonia litorea.
